Organism: Sphingomonas prati. Proteins placed by automatic annotation (unreviewed entries).

Member: N-acylneuraminate cytidylyltransferase (EC 2.7.7.43). Genes: FHS99_001706 (A0A7W9F1E4)
  an N-acylneuraminate + CTP = a CMP-N-acyl-beta-neuraminate + diphosphate [RHEA:11344]

Pathway: N-acetylneuraminate metabolism (amino-sugar metabolism) in Sphingomonas prati.
